# Vitamin B6 metabolism - Chlamydotis macqueenii (Macqueen's bustard)
KEGG pathway cmac00750
Organism: Chlamydotis macqueenii (Macqueen's bustard) (Eukaryotes > Animals > Birds > other Neoaves)
Projected from a reference pathway through KEGG orthologs, so not all of it need apply to this organism.
Class: Metabolism > Metabolism of cofactors and vitamins

Reactions:
* 2-Oxo-3-hydroxy-4-phosphobutanoate <=> O-Phospho-4-hydroxy-L-threonine. O-Phospho-4-hydroxy-L-threonine + 2-Oxoglutarate <=> 2-Oxo-3-hydroxy-4-phosphobutanoate + L-Glutamate (R05085, EC 2.6.1.52). Catalysed by phosphoserine aminotransferase: PSAT1 (104476412).
* Pyridoxal => Pyridoxal phosphate. ATP + Pyridoxal <=> ADP + Pyridoxal phosphate (R00174, EC 2.7.1.35). Catalysed by pyridoxine kinase: PDXK (104476864).
* Pyridoxal phosphate => Pyridoxal. Pyridoxal phosphate + H2O <=> Pyridoxal + Orthophosphate (R00173, EC 3.1.3.74). Catalysed by pyridoxal phosphate phosphatase PHOSPHO2: PHOSPHO2 (104472988).
* Pyridoxal => 4-Pyridoxate. Pyridoxal + Oxygen + H2O <=> 4-Pyridoxate + Hydrogen peroxide (R01709, EC 1.2.3.1). Catalysed by aldehyde oxidase: 104483252, 104483254.
* Pyridoxine => Pyridoxine phosphate. ATP + Pyridoxine <=> ADP + Pyridoxine phosphate (R01909, EC 2.7.1.35). Catalysed by pyridoxine kinase: PDXK.
* Pyridoxine phosphate => Pyridoxine. Pyridoxine + Orthophosphate <=> Pyridoxine phosphate + H2O (R01911, EC 3.1.3.74). Catalysed by pyridoxal phosphate phosphatase PHOSPHO2: PHOSPHO2.
* Pyridoxamine => Pyridoxamine phosphate. ATP + Pyridoxamine <=> ADP + Pyridoxamine phosphate (R02493, EC 2.7.1.35). Catalysed by pyridoxine kinase: PDXK.
* Pyridoxamine phosphate => Pyridoxamine. Pyridoxamine + Orthophosphate <=> Pyridoxamine phosphate + H2O (R02494, EC 3.1.3.74). Catalysed by pyridoxal phosphate phosphatase PHOSPHO2: PHOSPHO2.
